One subsystem of AGORA2 Bacillus pumilus SAFR 032, a genome-scale metabolic model of Bacillus pumilus SAFR 032, version 2.01: 17 reactions and 17 genes.

1. Hexosaminidase, EC 3.2.1.52
   N,N-diacetylchitobiose + H2O <=> 2 N-acetyl-D-glucosamine  (cytosol)
   Genes: BPUM_RS00955
   MetaNetX MNXR5635

2. N-Acetylglucosamine Kinase, EC 2.7.1.59
   N-acetyl-D-glucosamine + ATP => N-acetyl-D-glucosamine 6-phosphate(2-) + ADP + H+  (cytosol)
   Rhea 17420; KEGG R01201; MetaNetX MNXR95249

3. Phosphoacetylglucosamine Mutase, EC 5.4.2.3
   N-acetyl-D-glucosamine 6-phosphate(2-) <=> N-Acetyl-D-glucosamine 1-phosphate  (cytosol)
   Genes: deoB or deoB
   MetaNetX MNXR95250

4. UDP-N-Acetylglucosamine Diphosphorylase, EC 2.7.7.23
   N-Acetyl-D-glucosamine 1-phosphate + H+ + UTP => Diphosphate + UDP-N-acetyl-alpha-D-glucosamine(2-)  (cytosol)
   Genes: glmU and glmU
   MetaNetX MNXR105033

5. UDP-N-acetylglucosamine 2-epimerase, EC 5.1.3.14
   UDP-N-acetyl-alpha-D-glucosamine(2-) <=> UDP-N-acetyl-D-mannosamine  (cytosol)
   Genes: wecB or wecB
   MetaNetX MNXR55976

6. beta-1,4-N-acetylmannosaminyltransferase, EC 2.4.1.187
   UDP-N-acetyl-D-mannosamine + Undecaprenyl diphospho N-acetyl-glucosamine <=> N-Acetyl-beta-D-mannosaminyl-1,4-N-acetyl-D- glucosaminyldiphosphoundecaprenol + H+ + UDP  (cytosol)
   Genes: BPUM_RS16050 or BPUM_RS16050
   MetaNetX MNXR71097

7. UDP-N-acetyl-D-glucosamine 2-epimerase (Hydrolysis), EC 3.2.1.183, 5.1.3.14, 5.1.3.7
   H2O + UDP-N-acetyl-alpha-D-glucosamine(2-) <=> N-acetyl-D-mannosamine + H+ + UDP  (cytosol)
   Genes: wecB or wecB
   KEGG R00414; MetaNetX MNXR105025

8. N-Acetyl-D-Mannosamine Kinase, EC 2.7.1.60
   N-acetyl-D-mannosamine + ATP => N-acetyl-D-mannosamine 6-phosphate(2-) + ADP + H+  (cytosol)
   Genes: BPUM_RS11190
   Rhea 25256; KEGG R02705; MetaNetX MNXR95805

9. UDP-N-Acetylglucosamine 4-Epimerase, EC 5.1.3.7
   UDP-N-acetyl-alpha-D-glucosamine(2-) <=> UDP-N-acetyl-D-galactosamine(2-)  (cytosol)
   Genes: galE or BPUM_RS15935 or BPUM_RS15935
   MetaNetX MNXR55978

10. UDP-N-acetylglucosamine 1-carboxyvinyltransferase (EC 2.5.1.7)
   Phosphoenolpyruvate + UDP-N-acetyl-alpha-D-glucosamine(2-) <=> phosphate + UDP-N-acetyl-3-O-(1-carboxyvinyl)-D-glucosamine  (cytosol)
   Genes: murA or BPUM_RS16640 or BPUM_RS16640 or murA
   MetaNetX MNXR55980

11. N-Acetylglucosamine-6-Phosphate Deacetylase, EC 3.5.1.25
   N-acetyl-D-glucosamine 6-phosphate(2-) + H2O => Acetate + D-Glucosamine 6-phosphate  (cytosol)
   Genes: nagA or nagA
   Rhea 22939; KEGG R02059; MetaNetX MNXR95528

12. Glucosamine-6-Phosphate Deaminase, EC 3.5.99.6
   D-Glucosamine 6-phosphate + H2O => D-Fructose 6-phosphate + Ammonium  (cytosol)
   Genes: nagB or nagB
   Rhea 12175; KEGG R00765; MetaNetX MNXR99905

13. Glutamine-Fructose-6-Phosphate Transaminase, EC 2.6.1.16
   D-Fructose 6-phosphate + L-glutamine => D-Glucosamine 6-phosphate + L-glutamate  (cytosol)
   Genes: glmS
   MetaNetX MNXR100107

14. CDPglucose 4,6-hydro-lyase, EC 4.2.1.45
   CDPglucose => CDP-4-dehydro-6-deoxy-D-glucose + H2O  (cytosol)
   Genes: BPUM_RS03515
   MetaNetX MNXR15051

15. CMP Sialic Acid Synthase, EC 2.7.7.43
   N-acetylneuraminate + CTP => CMP-N-acetyl-beta-neuraminate(2-) + Diphosphate  (cytosol)
   Genes: BPUM_RS17000 or BPUM_RS09530
   MetaNetX MNXR68555

16. UDPglucosamine 4-epimerase
   UDP-glucosamine <=> UDP-galactosamine  (cytosol)
   Genes: galE or BPUM_RS15935 or BPUM_RS15935

17. Acetyl-CoA:N-acetylneuraminate 4-O-acetyltransferase
   Acetyl-CoA + N-acetylneuraminate <=> N-Acetyl-4-O-acetylneuraminate + CoA  (cytosol)
   Genes: BPUM_RS02620

Subsystem: Aminosugar metabolism